A KEGG organism pathway
Organism: Sphaerobacter thermophilus (Prokaryotes > Bacteria > Thermomicrobiota > Sphaerobacter)
Genes are placed on KEGG's reference pathway by orthology. The organism may not use every step.

Reactions:
* 3-Oxo-OPC8-CoA => OPC6-CoA. OPC6-CoA + Acetyl-CoA <=> CoA + 3-Oxo-OPC8-CoA (R07891, EC 2.3.1.16). Catalysed by acetyl-CoA acyltransferase: Sthe_2922.
* 3-Oxo-OPC6-CoA => OPC4-CoA. OPC4-CoA + Acetyl-CoA <=> CoA + 3-Oxo-OPC6-CoA (R07895, EC 2.3.1.16). Catalysed by acetyl-CoA acyltransferase: Sthe_2922.
* 3-Oxo-OPC4-CoA => (+)-7-Isojasmonic acid CoA. (+)-7-Isojasmonic acid CoA + Acetyl-CoA <=> CoA + 3-Oxo-OPC4-CoA (R07899, EC 2.3.1.16). Catalysed by acetyl-CoA acyltransferase: Sthe_2922.

The pathway described above: alpha-Linolenic acid metabolism - Sphaerobacter thermophilus
KEGG pathway sti00592
Class: Metabolism > Lipid metabolism
